L-arginine biosynthesis I (via L-ornithine) in Ectocarpus crouaniorum
Subsystem of 16bestgem Ectocarpus crouaniorum 2c MALE, a genome-scale metabolic model of Ectocarpus crouaniorum. It holds 4 reactions and 11 genes.

reaction | equation | compartment | EC | gene rule | PMID
CARBPSYN-RXN: Carbon-dioxide:L-glutamine amido-ligase (ADP-forming, | 2 ATP + L-glutamine + hydrogencarbonate + H2O => L-glutamate + carbamoyl phosphate + 2 ADP + phosphate + 2 H+ | cytosol | - | (E_crouaniorum_2c_M_contig4_11629_1) or (E_crouaniorum_2c_M_contig22_6611_1) or (E_crouaniorum_2c_M_contig3_9265_1) or (E_crouaniorum_2c_M_contig47_13425_1) or (E_crouaniorum_2c_M_contig14_2940_1) or (E_crouaniorum_2c_M_contig18_4084_1) | -
ORNCARBAMTRANSFER-RXN: Carbamoyl-phosphate:L-ornithine carbamoyltransferase | L-ornithine + carbamoyl phosphate <=> H+ + L-citrulline + phosphate | cytosol | - | (E_crouaniorum_2c_M_contig6_15591_1) or (E_crouaniorum_2c_M_contig16_3534_1) | -
ARGSUCCINSYN-RXN: L-Citrulline:L-aspartate ligase (AMP-forming) | L-aspartate + L-citrulline + ATP => H+ + L-arginino-succinate + diphosphate + AMP | cytosol | - | E_crouaniorum_2c_M_contig42_12540_1 | -
ARGSUCCINLYA-RXN: N-(L-Argininosuccinate) arginie-lyase | L-arginino-succinate <=> L-arginine + fumarate | cytosol | - | (E_crouaniorum_2c_M_contig1_593_1) or (E_crouaniorum_2c_M_contig8_16869_1) | -